Organism: Anseongella ginsenosidimutans. Proteins placed by automatic annotation (unreviewed entries).

Member: glucuronate isomerase (EC 5.3.1.12). Genes: uxaC (EDD80_106112, A0A4R3KSU0)
  D-glucuronate = D-fructuronate [RHEA:13049]
  aldehydo-D-galacturonate = keto-D-tagaturonate [RHEA:27702]
Member: mannonate dehydratase (EC 4.2.1.8). Genes: uxuA (EDD80_106108, A0A4R3KQE3)
  D-mannonate = 2-dehydro-3-deoxy-D-gluconate + H2O [RHEA:20097]
Member: glucuronate isomerase (EC 5.3.1.12). Genes: uxaC (EDD80_1168, A0A4R3KNZ8)
  aldehydo-D-galacturonate = keto-D-tagaturonate [RHEA:27702]
  D-glucuronate = D-fructuronate [RHEA:13049]

Pathway: pentose and glucuronate interconversion (carbohydrate metabolism) in Anseongella ginsenosidimutans.
